Nitrogen metabolism in Rathayibacter toxicus WAC3373
Subsystem of EMBL GEMs Rathayibacter toxicus WAC3373, a genome-scale metabolic model of Rathayibacter toxicus WAC3373. It holds 4 reactions and 3 genes.
The model file names no subsystems; reactions are grouped by the subsystem or pathway that their identifiers have in BiGG, VMH, KEGG or MetaCyc, so a group may be only a fragment of its pathway.

1. GLYCL 2, EC 2.1.2.10
   CO2 + 5,10-Methylenetetrahydrofolate + NADH + Ammonium → Glycine + NAD+ + 5,6,7,8-Tetrahydrofolate  (cytosol)
   Genes: gcvT [WP_027691651_1]

2. Carboxylic acid dissociation
   CO2 + H2O ⇌ Carbonic acid  (cytosol)
   Genes: AYW78_RS03285 [WP_081656723_1]

3. Nitric oxide dioxygenase, EC 1.14.12.17
   NADH + 2 Nitric oxide + 2 O2 → H+ + NAD+ + 2 Nitrate  (cytosol)
   Genes: AYW78_RS03120 [WP_042734230_1]

4. Nitric oxide dioxygenase, EC 1.14.12.17
   NADPH + 2 Nitric oxide + 2 O2 → H+ + NADP+ + 2 Nitrate  (cytosol)
   Genes: AYW78_RS03120 [WP_042734230_1]

Genes: gcvT, AYW78_RS03285, AYW78_RS03120